Organism: Homo sapiens
Evidence: text mining, prediction, high-throughput screens or automatic expansion of pathway diagrams; not curated as such by hand

Text-mined or predicted regulation:
- EGR1 (Early growth response protein 1) induces transcription of [this gene product] [ExTRI, GEREDB, PAZAR, DoRothEA confidence D; PMID 18606818, 20881131]
- ZNF263 (Zinc finger protein 263) induces transcription of [this gene product] [ExTRI, PAZAR, DoRothEA confidence D; PMID 20869372, 19887448]
- LMX1B (LIM homeobox transcription factor 1-beta) induces transcription of [this gene product] [ExTRI; PMID 22397680]
- PHOX2B (Paired mesoderm homeobox protein 2B) induces transcription of [this gene product] [ExTRI; PMID 21962230]
- PITX2 (Pituitary homeobox 2) induces transcription of [this gene product] [ExTRI; PMID 11517269]
- SIX3 (Homeobox protein SIX3) induces transcription of [this gene product] [ExTRI; PMID 21962230]
- SPI1 (Transcription factor PU.1) induces transcription of [this gene product] [ExTRI; PMID 22832356]
- ZNF699 (Zinc finger protein 699) induces transcription of [this gene product] [ExTRI; PMID 22832356]
- Transcription factors without a cited paper, each regulates transcription of [this gene product]: CEBPA, E2F1, E2F4, GATA2, GATA3, PRDM14, STAT1, TFAP2C [PAZAR, DoRothEA confidence D]; CTBP2, RAD21 [ENCODE-proximal]; CTCF [HOCOMOCO, JASPAR, PAZAR, DoRothEA confidence C]; CTCFL [HOCOMOCO, ReMap, DoRothEA confidence C]; CXXC4, E2F6, GATA1, GFI1B, KLF1, NEUROD1, PCGF2, REST, SMAD1 [ReMap, DoRothEA confidence D]; SOX2 [ARACNe-GTEx, PAZAR, DoRothEA confidence D]

Target: GAD1
Identifier: Q99259
Protein name: Glutamate decarboxylase 1